RNA processing > RNA 3'-end processing > mRNA polyadenylation > Cleavage Factor I (CF-Im) complex > component CPFS5/CFIm25
Populus trichocarpa, MapMan bin assignment (PLAZA 5.0)

Identifier: 16.3.1.4.1
Parent bin: RNA processing > RNA 3'-end processing > mRNA polyadenylation > Cleavage Factor I (CF-Im) complex

Genes assigned to this bin (3):
- Potri.012G140301
- LOC7484650 (pre-mRNA cleavage factor Im 25 kDa subunit 1)
- LOC7454504 (pre-mRNA cleavage factor Im 25 kDa subunit 2)
